Glycine cleavage in Roseibium aggregatum RMAR6-6

Genome GCF_001999245.1 (Alphaproteobacteria); 3 of 5 orthologous groups present.

- GcvP2, Glycine cleavage system protein P (pyridoxal-binding), C-terminal domain (COG1003; EC 1.4.4.2): B0E33_RS06290 (WP_077290724.1, 530 aa)
  N(6)-[(R)-lipoyl]-L-lysyl-[glycine-cleavage complex H protein] + glycine + H(+) = N(6)-[(R)-S(8)-aminomethyldihydrolipoyl]-L-lysyl-[glycine-cleavage complex H protein] + CO2
- GcvT, Glycine cleavage system protein T (aminomethyltransferase) (COG0404; EC 2.1.2.10): B0E33_RS16690 (WP_077291797.1, 811 aa), B0E33_RS18270 (WP_077291975.1, 853 aa), B0E33_RS27725 (WP_077292999.1, 1000 aa)
  N(6)-[(R)-S(8)-aminomethyldihydrolipoyl]-L-lysyl-[protein] + (6S)-5,6,7,8-tetrahydrofolate = N(6)-[(R)-dihydrolipoyl]-L-lysyl-[protein] + (6R)-5,10-methylene-5,6,7,8-tetrahydrofolate + NH4(+)
- Lpd, Dihydrolipoyl dehydrogenase (COG1249; EC 1.8.1.4): B0E33_RS00985 (WP_077293098.1, 458 aa), B0E33_RS07535 (WP_077290844.1, 476 aa), B0E33_RS09020 (WP_031268678.1, 467 aa), B0E33_RS26120 (WP_077292821.1, 482 aa), B0E33_RS30260 (WP_077294699.1, 474 aa)
  N(6)-[(R)-dihydrolipoyl]-L-lysyl-[protein] + NAD(+) = N(6)-[(R)-lipoyl]-L-lysyl-[protein] + NADH + H(+)
Not found in this genome: GcvP1 (COG0403), GcvH (COG0509)
